Cell cycle organisation > mitosis and meiosis > metaphase to anaphase transition > Anaphase-Promoting Complex/Cyclosome (APC/C)-dependent ubiquitination > APC/C E3 ubiquitin protein ligase complex > platform subcomplex > component APC5
Acer truncatum, MapMan bin assignment (PLAZA 5.0)

Identifier: 13.3.3.1.1.1.3
Parent bin: Cell cycle organisation > mitosis and meiosis > metaphase to anaphase transition > Anaphase-Promoting Complex/Cyclosome (APC/C)-dependent ubiquitination > APC/C E3 ubiquitin protein ligase complex > platform subcomplex

Genes assigned to this bin (1):
- Atru.chr6.2044
